Exchange and demand reactions in Clostridium caminithermale DSM 15212
Subsystem of EMBL GEMs Clostridium caminithermale DSM 15212, a genome-scale metabolic model of Clostridium caminithermale DSM 15212. It holds 139 reactions.

Boundary reactions, extracellular space, both ways: D-Glucose; H2O; H+; 2 Hydroxymethyl phenol; 2-Phosphoglycolate; L-Leucine; 3-Methylbutanoic acid; 3-Oxoadipate; L-Alanine; Chloride; Acetoacetate; Acetaldehyde; N-Acetyl-D-glucosamine; Acetate; Phosphate; Riboflavin; Ammonium; Adenine; L-Malate; D-Alanyl-D-alanine; L-Cysteine; D-Alanine; Glycine; L-Serine; L-Threonine; Allantoin; Cys-Gly; Maltose; N-Acetyl-D-glucosamine(anhydrous)N-Acetylmuramic acid; Fe3+; Arbutin; L-Lysine; Ornithine; L-Aspartate; Potassium; L-Proline; Cellobiose; Methanol; Butyrate (n-C4:0); Benzoate; Calcium; 1,5-Diaminopentane; Choline sulfate; Magnesium; Mn2+; Co2+; Zinc; Succinate; Formate; Oxalate; CO2; Cu2+; O2; L-Glutamate; Deoxyribose; D-Serine; D-Galacturonate; Ethanolamine; Ethanol; H2; Fe2+; Enterochelin; Fe-enterobactin; D-Fructose; Glycerophosphoglycerol; Galactitol; D-Gluconate; D-Glucarate; D-Glucuronate; Beta-1,3/1,4-glucan (Barley, n=6, Glc beta1->3,4 Glc); Beta-1,3/1,4-glucan (Barley, n=4, Glc beta1->3,4 Glc); Glycerol 3-phosphate; Glycine betaine; Glycolate; Glycogen; Glycerol; Guanine; Hydrogen sulfide; 4-Hydroxyphenylacetate; Hydroquinone; Hypoxanthine; Hexanoate (n-C6:0); Taurine; Isobutyrate; L-Isoleucine; Lactose; L-Lactate; Laminaribiose; D-Mannose; Two linked disacharide pentapeptide murein units (uncrosslinked, middle of chain); Two disacharide linked murein units, pentapeptide crosslinked tetrapeptide (A2pm->D-ala) (middle of chain); Two disacharide linked murein units, pentapeptide corsslinked tripeptide (A2pm->A2pm) (middle of chain); Three linked disacharide pentapeptide murein units (uncrosslinked, middle of chain); Three disacharide linked murein units (pentapeptide crosslinked tetrapeptide (A2pm->D-ala) tetrapeptide corsslinked tetrapeptide (A2pm->D-ala)) (middle of chain); Two disacharide linked murein units, tetrapeptide corsslinked tetrapeptide (A2pm->D-ala) (middle of chain); Three disacharide linked murein units (tetrapeptide crosslinked tetrapeptide (A2pm->D-ala) & tetrapeptide corsslinked tetrapeptide (A2pm->D-ala)) (middle of chain); Two linked disacharide pentapeptide and tetrapeptide murein units (uncrosslinked, middle of chain); Two linked disacharide tetrapeptide murein units (uncrosslinked, middle of chain); Two linked disacharide tetrapeptide and tripeptide murein units (uncrosslinked, middle of chain); Two linked disacharide pentapeptide and tripeptide murein units (uncrosslinked, middle of chain); L-Methionine; Molybdate; Undecaprenyl-diphospho-N-acetylmuramoyl-(N-acetylglucosamine)-L-ala-D-glu-meso-2,6-diaminopimeloyl-D-ala-D-ala; Undecaprenyl diphosphate; Nitrogen; Nitrite; Nitrate; Nitric oxide; Octanoate (n-C8:0); (R)-Pantothenate; Propionate (n-C3:0); L-Prolinylglycine; Putrescine; Pyruvate; Urate; L-Valine; Raffinose; Spermidine; Urea; D-Ribose; Salmochelin-S4-Fe-III; Salmochelin-S4; Salicin; Sulfur; Sucrose; Toluene; Tetradecenoate (n-C14:1); Undecaprenyl phosphate; Uracil; Xanthine; Xylotriose; D-Xylose; Xylobiose.
Boundary reactions, cytosol, leaves the system: 4-Hydroxy-benzyl alcohol; 5'-deoxyribose; Aminoacetaldehyde; Bis-molybdopterin guanine dinucleotide; (2R,4S)-2-methyl-2,3,3,4-tetrahydroxytetrahydrofuran; Siroheme.